One subsystem of EMBL GEMs Thioclava dalianensis DLFJ1 1, a genome-scale metabolic model of Thioclava dalianensis DLFJ1 1: 19 reactions and 15 genes.
The model file names no subsystems; reactions are grouped by the subsystem or pathway that their identifiers have in BiGG, VMH, KEGG or MetaCyc, so a group may be only a fragment of its pathway.

reaction | equation | compartment | EC | gene rule | PMID
4 hydroxybenzoate NADPHoxygen oxidoreductase  3 hydroxylating | 4-Hydroxybenzoate + H+ + NADPH + O2 -> H2O + NADP+ + 3,4-Dihydroxybenzoate | cytosol | 1.14.13.33 | WP_038068845.1 | -
Protocatechuate 3 4 dioxygenase | O2 + 3,4-Dihydroxybenzoate -> 2 H+ + Cis,cis-Butadiene-1,2,4-tricarboxylate | cytosol | 1.13.11.3 | WP_038062620.1 and WP_038062623.1 | -
MUCCY kt | H+ + Cis,cis-Butadiene-1,2,4-tricarboxylate -> 4-Carboxymuconolactone | cytosol | 5.5.1.2 | WP_038062899.1 | -
4CMLCL kt | H+ + 4-Carboxymuconolactone -> CO2 + 5-Oxo-4,5-dihydrofuran-2-acetate | cytosol | 4.1.1.44 | WP_038062626.1 | -
Mucolactone isomerase | Mucolactone <-> 5-Oxo-4,5-dihydrofuran-2-acetate | cytosol | 5.3.3.4 | WP_038063783.1 | -
3-oxoadipate enol-lactone hydrolase | H2O + 5-Oxo-4,5-dihydrofuran-2-acetate -> H+ + 3-Oxoadipate | cytosol | 3.1.1.24 | WP_038063781.1 | -
3-oxoadipate CoA-transferase | Succinyl-CoA + 3-Oxoadipate -> 3-Oxoadipyl-CoA + Succinate | cytosol | 2.8.3.6 | WP_038062585.1 and WP_038062587.1 | -
Feruloyl coenzyme A synthetase  AMP forming | ATP + CoA + 3,4-Dihydroxy-trans-cinnamate -> AMP + Diphosphate + Caffeoyl-CoA | cytosol | 6.2.1.12 | - | -
Enoyl CoA hydratasealdolase | H2O + Caffeoyl-CoA -> Acetyl-CoA + 3,4-dihydroxybenzaldehyde | cytosol | - | WP_038062703.1 | -
VNDH 3 | H2O + NAD+ + 3,4-dihydroxybenzaldehyde -> 2 H+ + NADH + 3,4-Dihydroxybenzoate | cytosol | - | WP_038067720.1 | -
Catechol 1,2-dioxygenase; | O2 + Catechol -> 2 H+ + Cis,cis-Muconate | cytosol | 1.13.11.1 | WP_038062028.1 | -
Muconate cycloisomerase | H+ + Cis,cis-Muconate <-> Mucolactone | cytosol | 5.5.1.1 | WP_081856229.1 | -
Coniferyl alcohol dehydrogenase | NAD+ + Coniferol -> H+ + NADH + Coniferyl aldehyde | cytosol | - | - | -
Coniferyl aldehyde dehydrogenase | H2O + NAD+ + Coniferyl aldehyde -> 2 H+ + NADH + Ferulate | cytosol | 1.2.1.68 | WP_081856222.1 | -
Feruloyl coenzyme A synthetase  AMP forming | ATP + CoA + Ferulate -> AMP + Diphosphate + Feruloyl-CoA | cytosol | 6.2.1.34 | - | -
Enoyl coa hydratasealdolase | H2O + Feruloyl-CoA -> Acetyl-CoA + Vanillin | cytosol | 4.1.2.41 | WP_038062703.1 | -
VanillinNAD oxidoreductase | H2O + NAD+ + Vanillin -> 2 H+ + NADH + Vanillate | cytosol | 1.2.1.67 | WP_038067720.1 | -
Vanillateoxygen oxidoreductase  demethylating | H+ + NADH + O2 + Vanillate -> Formaldehyde + H2O + NAD+ + 3,4-Dihydroxybenzoate | cytosol | 1.14.13.82 | - | -
Dehydroshikimate dehydratase | 3-Dehydroshikimate -> H2O + 3,4-Dihydroxybenzoate | cytosol | 4.2.1.118 | WP_038064241.1 | -

Subsystem: Aromatic Compounds Degradation, B Ketoadipate pathway